Siroheme biosynthesis in Nadsonia fulvescens var. elongata DSM 6958

Class: Porphyrin-containing compound metabolism. Proteins placed by automatic annotation (unreviewed entries).

Sub-pathway: sirohydrochlorin from precorrin-2
Step 1 of 1: precorrin-2 dehydrogenase (EC 1.3.1.76). Genes: NADFUDRAFT_51189 (A0A1E3PKF5)
  precorrin-2 + NAD(+) = sirohydrochlorin + NADH + 2 H(+) [RHEA:15613]
